Taurine and hypotaurine metabolism - Burkholderia humptydooensis FDAARGOS_899
KEGG pathway bhg00430
Organism: Burkholderia humptydooensis FDAARGOS_899 (Prokaryotes > Bacteria > Betaproteobacteria > Burkholderia)
The steps and any description are KEGG's general ones. This genome's genes are matched to them by orthology.
Class: Metabolism > Metabolism of other amino acids

## Phosphate acetyltransferase-acetate kinase pathway, acetyl-CoA => acetate (module M00579, complete in this genome)
(1) Acetyl-CoA <=> Acetyl phosphate. Acetyl-CoA + Orthophosphate <=> CoA + Acetyl phosphate (R00230, EC 2.3.1.8). Catalysed by phosphate acetyltransferase: I6G56_27775.
(2) Acetyl phosphate <=> Acetate. ATP + Acetate <=> ADP + Acetyl phosphate (R00315, EC 2.7.2.1). Catalysed by acetate kinase: I6G56_27780.

## Further reactions
  Taurine => 5-L-Glutamyl-taurine. (5-L-Glutamyl)-peptide + Taurine <=> Peptide + 5-L-Glutamyl-taurine (R01687, EC 2.3.2.2). Catalysed by gamma-glutamyltranspeptidase / glutathione hydrolase: ggt (I6G56_03520), I6G56_04660, ggt (I6G56_21610).
  Taurine => Aminoacetaldehyde + Sulfite. Taurine + 2-Oxoglutarate + Oxygen <=> Sulfite + Aminoacetaldehyde + Succinate + CO2 (R05320, EC 1.14.11.17). Catalysed by taurine dioxygenase: tauD (I6G56_20120).
  L-Alanine <=> Pyruvate. L-Alanine + NAD+ + H2O <=> Pyruvate + Ammonia + NADH + H+ (R00396, EC 1.4.1.1). Catalysed by alanine dehydrogenase: ald (I6G56_29675).

## Compounds on the reference map, across all species
Pyruvate; Acetyl-CoA; L-Glutamate; 2-Oxoglutarate; Acetate; L-Alanine; Acetaldehyde; Sulfite; L-Cysteine; Acetyl phosphate; Taurine; L-Cysteate; Hypotaurine; Sulfoacetaldehyde; 3-Sulfino-L-alanine; Cysteamine; Taurocyamine; N-Phosphotaurocyamine; Taurocholate; 2-Hydroxyethanesulfonate; 5-L-Glutamyl-taurine; Aminoacetaldehyde; Sulfoacetate; Sulfoacetyl-CoA

## Modules complete in this genome
  Phosphate acetyltransferase-acetate kinase pathway, acetyl-CoA => acetate (M00579)

## Related pathways
  Cysteine and methionine metabolism; Cyanoamino acid metabolism; Glutathione metabolism; Pyruvate metabolism; Sulfur metabolism
